Organism: Oryza sativa Kitaake
Source: MapMan bin assignment (PLAZA 5.0)

Genes assigned to this bin (1):
- OsKitaake12g062400

MapMan bin: Coenzyme metabolism > thiamine pyrophosphate biosynthesis > hydroxymethylpyrimidine diphosphate biosynthesis > bifunctional hydroxymethylpyrimidine kinase and thiamine-phosphate diphosphorylase (Th1)
Identifier: 7.2.1.2
Parent bin: Coenzyme metabolism > thiamine pyrophosphate biosynthesis > hydroxymethylpyrimidine diphosphate biosynthesis
